Glycogen biosynthesis in Tolypocladium ophioglossoides CBS 100239

Class: Glycan biosynthesis. Proteins placed by automatic annotation (unreviewed entries).

Member: glycogen(starch) synthase (EC 2.4.1.11). Genes: TOPH_01661 (A0A0L0NI77)
  [(1->4)-alpha-D-glucosyl](n) + UDP-alpha-D-glucose = [(1->4)-alpha-D-glucosyl](n+1) + UDP + H(+) [RHEA:18549]
Other members. Genes: TOPH_02607 (A0A0L0NG40)
